# Phenylalanine, tyrosine and tryptophan biosynthesis - Caproiciproducens sp. NJN-50
KEGG pathway capr00400
Organism: Caproiciproducens sp. NJN-50 (Prokaryotes > Bacteria > Clostridia > Caproiciproducens)
The steps and any description are KEGG's general ones. This genome's genes are matched to them by orthology.
Only part of this genome's gene assignments is listed here.
Class: Metabolism > Amino acid metabolism

Shikimate pathway, phosphoenolpyruvate + erythrose-4P => chorismate (module M00022, partly present)
Step 1: Phosphoenolpyruvate + D-Erythrose 4-phosphate => 2-Dehydro-3-deoxy-D-arabino-heptonate 7-phosphate. Phosphoenolpyruvate + D-Erythrose 4-phosphate + H2O <=> 2-Dehydro-3-deoxy-D-arabino-heptonate 7-phosphate + Orthophosphate (R01826, EC 2.5.1.54). Catalysed by 3-deoxy-7-phosphoheptulonate synthase: aroF (EQM14_14385).
Step 2: 2-Dehydro-3-deoxy-D-arabino-heptonate 7-phosphate => 3-Dehydroquinate. 2-Dehydro-3-deoxy-D-arabino-heptonate 7-phosphate <=> 3-Dehydroquinate + Orthophosphate (R03083, EC 4.2.3.4). Catalysed by 3-dehydroquinate synthase: aroB (EQM14_14395).
Step 3: 3-Dehydroquinate <=> 3-Dehydroshikimate. 3-Dehydroquinate <=> 3-Dehydroshikimate + H2O (R03084, EC 4.2.1.10). Catalysed by 3-dehydroquinate dehydratase I: EQM14_03705; 3-dehydroquinate dehydratase II: aroQ (EQM14_09785).
Step 4: 3-Dehydroshikimate <=> Shikimate. Reaction R02413.
Step 5: Shikimate => Shikimate 3-phosphate. ATP + Shikimate <=> ADP + Shikimate 3-phosphate (R02412, EC 2.7.1.71). Catalysed by shikimate kinase: EQM14_14375.
Step 6: Shikimate 3-phosphate <=> 5-O-(1-Carboxyvinyl)-3-phosphoshikimate. Phosphoenolpyruvate + Shikimate 3-phosphate <=> Orthophosphate + 5-O-(1-Carboxyvinyl)-3-phosphoshikimate (R03460, EC 2.5.1.19). Catalysed by 3-phosphoshikimate 1-carboxyvinyltransferase: aroA (EQM14_14400).
Step 7: 5-O-(1-Carboxyvinyl)-3-phosphoshikimate => Chorismate. 5-O-(1-Carboxyvinyl)-3-phosphoshikimate <=> Chorismate + Orthophosphate (R01714, EC 4.2.3.5). Catalysed by chorismate synthase: EQM14_14405.

Tyrosine biosynthesis, chorismate => HPP => tyrosine (module M00025, partly present)
Step 1: Chorismate <=> Prephenate (R01715, EC 5.4.99.5). Catalysed by chorismate mutase / prephenate dehydratase: EQM14_14410.
Step 2: Prephenate <=> 3-(4-Hydroxyphenyl)pyruvate. Prephenate + NAD+ <=> 3-(4-Hydroxyphenyl)pyruvate + CO2 + NADH + H+ (R01728, EC 1.3.1.12). Catalysed by prephenate dehydrogenase: EQM14_14390.
Step 3: 3-(4-Hydroxyphenyl)pyruvate <=> L-Tyrosine. L-Tyrosine + 2-Oxoglutarate <=> 3-(4-Hydroxyphenyl)pyruvate + L-Glutamate (R00734, EC 2.6.1.9). Catalysed by histidinol-phosphate aminotransferase: hisC (EQM14_08115).

Further reactions
Indoleglycerol phosphate <=> L-Tryptophan. L-Serine + Indoleglycerol phosphate <=> L-Tryptophan + D-Glyceraldehyde 3-phosphate + H2O (R02722, EC 4.2.1.20). Catalysed by tryptophan synthase beta chain: EQM14_10650.
Prephenate => Phenylpyruvate. Prephenate <=> Phenylpyruvate + H2O + CO2 (R01373, EC 4.2.1.51). Catalysed by chorismate mutase / prephenate dehydratase: EQM14_14410.
Phenylpyruvate <=> L-Phenylalanine. L-Phenylalanine + 2-Oxoglutarate <=> Phenylpyruvate + L-Glutamate (R00694, EC 2.6.1.9). Catalysed by histidinol-phosphate aminotransferase: hisC.
L-Arogenate => L-Phenylalanine. L-Arogenate <=> L-Phenylalanine + H2O + CO2 (R00691, EC 4.2.1.51). Catalysed by chorismate mutase / prephenate dehydratase: EQM14_14410.
Indoleglycerol phosphate <=> Indole. Indoleglycerol phosphate <=> Indole + D-Glyceraldehyde 3-phosphate (R02340, EC 4.2.1.20). Catalysed by tryptophan synthase beta chain: EQM14_10650.
Indole => L-Tryptophan. L-Serine + Indole <=> L-Tryptophan + H2O (R00674, EC 4.2.1.20). Catalysed by tryptophan synthase beta chain: EQM14_10650.
